Organism: Halorhabdus tiamatea SARL4B, genome GCF_000470655.1 (Euryarchaeota); 4 of 9 orthologous groups of one pathway present.

- SecY, Preprotein translocase subunit SecY (COG0201): HTIA_RS09575 (WP_008526491.1, 484 aa)
- Srp, Signal recognition particle GTPase Srp/Ffh (COG0541): HTIA_RS05745 (WP_008528401.1, 465 aa)
- FtsY, Signal recognition particle GTPase FtsY (COG0552): HTIA_RS06000 (WP_008525579.1, 410 aa)
- Oxa1, Archaeal membrane insertase Oxa1/YidC (COG1422): HTIA_RS09550 (WP_008526482.1, 291 aa)
Not found in this genome: SecA (COG0653), SecB (COG1952), SecE (COG0690), SecG (COG1314), YidC (COG0706)

Pathway or system: Sec pathway.
